Organism: Marchantia polymorpha
Source: MapMan bin assignment (PLAZA 5.0)

Genes assigned to this bin (1):
- Mapoly0005s0221

MapMan bin: Protein translocation > nucleus > nucleocytoplasmic transport > nuclear pore complex (NPC) > central subcomplex > nucleoporin (NUP62)
Identifier: 23.5.1.1.6.2
Parent bin: Protein translocation > nucleus > nucleocytoplasmic transport > nuclear pore complex (NPC) > central subcomplex
